L-arabinose degradation via L-ribulose in Modestobacter caceresii

Class: Carbohydrate degradation. Proteins placed by automatic annotation (unreviewed entries).

Sub-pathway: D-xylulose 5-phosphate from L-arabinose (bacterial route)
Step 1 of 3: L-arabinose isomerase (EC 5.3.1.4). Genes: araA (IN07_09485, A0A098Y8W2)
  beta-L-arabinopyranose = L-ribulose [RHEA:14821]
